NAD(+) biosynthesis in Caldivirga maquilingensis IC-167

Class: Cofactor biosynthesis. Proteins placed by automatic annotation (unreviewed entries).

Sub-pathway: NAD(+) from deamido-NAD(+) (ammonia route)
Step 1 of 1: NAD(+) synthase (EC 6.3.1.5). Genes: nadE (Cmaq_1108, A8MDT0)
  deamido-NAD(+) + NH4(+) + ATP = AMP + diphosphate + NAD(+) + H(+) [RHEA:21188]

Sub-pathway: NAD(+) from nicotinamide D-ribonucleotide
Step 1 of 1: nicotinamide-nucleotide adenylyltransferase (EC 2.7.7.1). Genes: Cmaq_0276 (A8MAT8)
  beta-nicotinamide D-ribonucleotide + ATP + H(+) = diphosphate + NAD(+) [RHEA:21360]

Sub-pathway: nicotinate D-ribonucleotide from nicotinate
Step 1 of 1: nicotinate phosphoribosyltransferase (EC 6.3.4.21). Genes: Cmaq_0933 (A8MDA9)
  5-phospho-alpha-D-ribose 1-diphosphate + nicotinate + ATP + H2O = nicotinate beta-D-ribonucleotide + ADP + phosphate + diphosphate [RHEA:36163]

Sub-pathway: nicotinate D-ribonucleotide from quinolinate
Step 1 of 1: nicotinate-nucleotide diphosphorylase (carboxylating) (EC 2.4.2.19). Genes: Cmaq_0224 (A8MAN7)
  nicotinate beta-D-ribonucleotide + CO2 + diphosphate = quinolinate + 5-phospho-alpha-D-ribose 1-diphosphate + 2 H(+) [RHEA:12733]

Not placed at a step:
Other members. Genes: Cmaq_1792 (A8MAY6), Cmaq_1793 (A8MAY7)
